Hexose metabolism in Adineta ricciae

Class: Carbohydrate metabolism. Proteins placed by automatic annotation (unreviewed entries).

Member: aldose 1-epimerase (EC 5.1.3.3). Genes: XAT740_LOCUS17755 (A0A814N7M6), XAT740_LOCUS49935 (A0A814YT95), XAT740_LOCUS46635 (A0A815DD96), XAT740_LOCUS48331 (A0A816BDT1)
  alpha-D-glucose = beta-D-glucose [RHEA:10264]
  alpha-D-galactose = beta-D-galactose [RHEA:28675]
Member: hexokinase (EC 2.7.1.1); glucokinase (EC 2.7.1.2). Genes: XAT740_LOCUS30935 (A0A813S6B9), XAT740_LOCUS37842 (A0A815QW35)
  D-glucose + ATP = D-glucose 6-phosphate + ADP + H(+) [RHEA:17825]
  a D-hexose + ATP = a D-hexose 6-phosphate + ADP + H(+) [RHEA:22740]
Member: hexokinase (EC 2.7.1.1); glucokinase (EC 2.7.1.2). Genes: XAT740_LOCUS3273 (A0A813X7W9), XAT740_LOCUS24758 (A0A814CQE0), XAT740_LOCUS3243 (A0A814MTY8), XAT740_LOCUS36600 (A0A815P9H2), XAT740_LOCUS41800 (A0A815VII7), XAT740_LOCUS58450 (A0A816G368)
  D-glucose + ATP = D-glucose 6-phosphate + ADP + H(+) [RHEA:17825]
  a D-hexose + ATP = a D-hexose 6-phosphate + ADP + H(+) [RHEA:22740]
  D-fructose + ATP = D-fructose 6-phosphate + ADP + H(+) [RHEA:16125]
Member: hexokinase (EC 2.7.1.1); glucokinase (EC 2.7.1.2). Genes: XAT740_LOCUS8057 (A0A813ZQ14), XAT740_LOCUS12943 (A0A814GG24), XAT740_LOCUS19777 (A0A814R8C7), XAT740_LOCUS21011 (A0A814STE0), XAT740_LOCUS21054 (A0A814SZ56), XAT740_LOCUS24093 (A0A814WZZ1), XAT740_LOCUS24199 (A0A814X568), XAT740_LOCUS31659 (A0A815HMZ0)
  D-glucose + ATP = D-glucose 6-phosphate + ADP + H(+) [RHEA:17825]
  a D-hexose + ATP = a D-hexose 6-phosphate + ADP + H(+) [RHEA:22740]
  D-fructose + ATP = D-fructose 6-phosphate + ADP + H(+) [RHEA:16125]
  D-mannose + ATP = D-mannose 6-phosphate + ADP + H(+) [RHEA:11028]
